Carbohydrate-active enzymes of one genome, by CAZy family (locus or protein name [GenBank protein]).
Glycoside Hydrolases (GH) in 6 proteins; GlycosylTransferases (GT) in 25 proteins; Carbohydrate Esterases (CE) in 2 proteins; Carbohydrate-Binding Modules (CBM) in 2 proteins

GH18
  BED41_12905 [ANZ45907.1]
GH23
  BED41_15775 [ANZ46429.1]
  BED41_12840 [ANZ45896.1]
GH77
  BED41_04230 [ANZ44364.1]
GH133
  BED41_07645 [ANZ44957.1]
GT2
  BED41_04245 [ANZ46565.1]
  BED41_13405 [ANZ46001.1]
  BED41_13805 [ANZ46076.1]
GT4
  BED41_15230 [ANZ46341.1]
  BED41_09425 [ANZ46645.1]
  BED41_13415 [ANZ46002.1]
  BED41_09390 [ANZ45264.1]
  BED41_15210 [ANZ46337.1]
  BED41_13435 [ANZ46006.1]
  BED41_12615 [ANZ45852.1]
  BED41_12620 [ANZ45853.1]
GT5
  BED41_04540 [ANZ44420.1]
GT8
  BED41_12330 [ANZ45800.1]
GT9
  BED41_12610 [ANZ45851.1]
GT19
  BED41_13245 [ANZ45970.1]
GT26
  BED41_09310 [ANZ45249.1]
GT28
  BED41_00860 [ANZ43778.1]
  BED41_07545 [ANZ44939.1]
GT30
  BED41_13270 [ANZ45975.1]
GT35
  BED41_04545 (fragment) [ANZ46570.1]
GT51
  BED41_14330 [ANZ46172.1]
  BED41_06775 [ANZ44818.1]
GT119
  BED41_07540 [ANZ44938.1]
  BED41_05950 [ANZ44673.1]
GT121
  BED41_12625 [ANZ45854.1]
CE4
  BED41_01475 [ANZ43874.1]
CE11
  BED41_08245 [ANZ46625.1]
CBM48+GH13
  BED41_04225 [ANZ46564.1]
CBM50+CBM50+CBM50
  BED41_06990 [ANZ44849.1]

Together, these records describe Cloacibacillus porcorum CL-84.